Pentose and glucuronate interconversion in Limnovirga soli

Class: Carbohydrate metabolism. Proteins placed by automatic annotation (unreviewed entries).

Member: mannonate dehydratase (EC 4.2.1.8). Genes: uxuA (GD597_12300, A0A8J8FEH8)
  D-mannonate = 2-dehydro-3-deoxy-D-gluconate + H2O [RHEA:20097]
Member: glucuronate isomerase (EC 5.3.1.12). Genes: uxaC (GD597_12295, A0A8J8FJK6)
  aldehydo-D-galacturonate = keto-D-tagaturonate [RHEA:27702]
  D-glucuronate = D-fructuronate [RHEA:13049]
